Pathway: Biosynthesis of siderophore group nonribosomal peptides - Vibrio sp. EJY3
KEGG pathway vej01053
Organism: Vibrio sp. EJY3 (Prokaryotes > Bacteria > other Gammaproteobacteria > Vibrio)
Genes are placed on KEGG's reference pathway by orthology. The organism may not use every step.
Class: Metabolism > Metabolism of terpenoids and polyketides

## Reactions
Chorismate <=> Isochorismate (R01717, EC 5.4.4.2). Catalysed by isochorismate synthase: VEJY3_04070; menaquinone-specific isochorismate synthase: VEJY3_04260.
Isochorismate => (2S,3S)-2,3-Dihydro-2,3-dihydroxybenzoate. Isochorismate + H2O <=> (2S,3S)-2,3-Dihydro-2,3-dihydroxybenzoate + Pyruvate (R03037, EC 3.3.2.1). Catalysed by bifunctional isochorismate lyase / aryl carrier protein: VEJY3_04080.
(2S,3S)-2,3-Dihydro-2,3-dihydroxybenzoate => 2,3-Dihydroxybenzoate. (2S,3S)-2,3-Dihydro-2,3-dihydroxybenzoate + NAD+ <=> 2,3-Dihydroxybenzoate + NADH + H+ (R01505, EC 1.3.1.28). Catalysed by 2,3-dihydro-2,3-dihydroxybenzoate dehydrogenase: VEJY3_04060.
2,3-Dihydroxybenzoate => Enterochelin. 6 ATP + 3 2,3-Dihydroxybenzoate + 3 L-Serine <=> Enterochelin + 6 AMP + 6 Diphosphate (R07644, EC 6.3.2.14). Catalysed by bifunctional isochorismate lyase / aryl carrier protein: VEJY3_04080; enterobactin synthetase component D / holo-[acyl-carrier protein] synthase: VEJY3_04095; 2,3-dihydroxybenzoate---[aryl-carrier protein] ligase: VEJY3_04075; L-serine---[L-seryl-carrier protein] ligase: VEJY3_04085.

## Other genes on the map
/: holo-[acyl-carrier protein] synthase [EC:6.3.2.14 2.7.8.7]
